Organism: Anaerolinea thermophila UNI-1, genome GCF_000199675.1 (Chloroflexota); 7 of 10 orthologous groups of one pathway present.

- ThrA, Homoserine dehydrogenase (COG0460; EC 1.1.1.3): ANT_RS13725 (WP_013561128.1, 342 aa)
  (1) L-homoserine + NAD(+) = L-aspartate 4-semialdehyde + NADH + H(+). (2) L-homoserine + NADP(+) = L-aspartate 4-semialdehyde + NADPH + H(+)
- MetA, Homoserine O-succinyltransferase (COG1897; EC 2.3.1.46): ANT_RS08750 (WP_013560153.1, 307 aa)
  L-homoserine + succinyl-CoA = O-succinyl-L-homoserine + CoA
- MetC, Cystathionine gamma-synthase (COG0626; EC 2.5.1.48): ANT_RS15300 (WP_013561435.1, 411 aa)
  O-succinyl-L-homoserine + L-cysteine = L,L-cystathionine + succinate + H(+)
- MET17, O-acetylhomoserine sulfhydrylase (COG2873; EC 2.5.1.49): ANT_RS08745 (WP_013560152.1, 431 aa)
  O-acetyl-L-homoserine + methanethiol = L-methionine + acetate + H(+)
- MetH1, Methionine synthase I (cobalamin-dependent), methyltransferase domain (COG0646; EC 2.1.1.13): ANT_RS03395 (WP_013559108.1, 296 aa), ANT_RS05995 (WP_041454735.1, 624 aa), ANT_RS06000 (WP_013559618.1, 1172 aa)
  (6S)-5-methyl-5,6,7,8-tetrahydrofolate + L-homocysteine = (6S)-5,6,7,8-tetrahydrofolate + L-methionine
- MetH2, Methionine synthase I, cobalamin-binding domain (COG1410; EC 2.1.1.13): ANT_RS06000 (WP_013559618.1, 1172 aa)
  (6S)-5-methyl-5,6,7,8-tetrahydrofolate + L-homocysteine = (6S)-5,6,7,8-tetrahydrofolate + L-methionine
- MetK, S-adenosylmethionine synthetase (COG0192; EC 2.5.1.6): ANT_RS14030 (WP_041455723.1, 396 aa)
  L-methionine + ATP + H2O = S-adenosyl-L-methionine + phosphate + diphosphate
Not found in this genome: MET2 (COG2021), MetE (COG0620), MetK2 (COG1812)

Pathway or system: Methionine biosynthesis.
